Glycine, serine and threonine metabolism - Rickettsia lanei HLP 7421
KEGG pathway rld00260
Organism: Rickettsia lanei HLP 7421
Derived from the reference map by orthology, which does not show that the pathway is active here.
Only part of this genome's gene assignments is listed here.
Class: Metabolism > Amino acid metabolism

[Reactions]
- Dihydrolipoylprotein => Lipoylprotein. Dihydrolipoylprotein + NAD+ <=> Lipoylprotein + NADH + H+ (R03815, EC 1.8.1.4). Catalysed by dihydrolipoyl dehydrogenase: lpdA (ACHBLB_01735), lpdA (ACHBLB_06735).
